Organism: Zea mays
Source: MapMan bin assignment (PLAZA 5.0)

Subunit alpha (1):
Zm00001eb089020

Subunit beta (2):
LOC100284103, LOC100282233

MapMan bin: Lipid metabolism > fatty acid biosynthesis > acetyl-CoA generation > plastidial pyruvate dehydrogenase complex > E1 pyruvate dehydrogenase subcomplex
Identifier: 5.1.2.2.1
Parent bin: Lipid metabolism > fatty acid biosynthesis > acetyl-CoA generation > plastidial pyruvate dehydrogenase complex
Child terms with annotated genes: Lipid metabolism > fatty acid biosynthesis > acetyl-CoA generation > plastidial pyruvate dehydrogenase complex > E1 pyruvate dehydrogenase subcomplex > subunit alpha (1); Lipid metabolism > fatty acid biosynthesis > acetyl-CoA generation > plastidial pyruvate dehydrogenase complex > E1 pyruvate dehydrogenase subcomplex > subunit beta (2)
